5-methoxycarbonylmethyl-2-thiouridine-tRNA biosynthesis in Talaromyces stipitatus ATCC 10500

Class: tRNA modification. Proteins placed by automatic annotation (unreviewed entries).

Member: molybdopterin synthase sulfurtransferase (EC 2.8.1.11); molybdopterin-synthase adenylyltransferase (EC 2.7.7.80). Genes: uba4 (TSTA_124890, B8MCF4)
  [molybdopterin-synthase sulfur-carrier protein]-C-terminal Gly-Gly-AMP + S-sulfanyl-L-cysteinyl-[cysteine desulfurase] + AH2 = [molybdopterin-synthase sulfur-carrier protein]-C-terminal-Gly-aminoethanethioate + L-cysteinyl-[cysteine desulfurase] + A + AMP + 2 H(+) [RHEA:48612]
  [molybdopterin-synthase sulfur-carrier protein]-C-terminal Gly-Gly + ATP + H(+) = [molybdopterin-synthase sulfur-carrier protein]-C-terminal Gly-Gly-AMP + diphosphate [RHEA:43616]
Member: tRNA carboxymethyluridine synthase (EC 2.3.1.311). Genes: TSTA_119960 (B8MBV7)
  uridine(34) in tRNA + acetyl-CoA + S-adenosyl-L-methionine + H2O = 5-(carboxymethyl)uridine(34) in tRNA + 5'-deoxyadenosine + L-methionine + CoA + 2 H(+) [RHEA:61020]
Other members. Genes: TSTA_064450 (B8LSY2), TSTA_071680 (B8LUJ9), NCS2 (TSTA_093510, B8M1L8), TSTA_026060 (B8M6B8), NCS6 (TSTA_018440, B8MGM2), TSTA_100770 (B8MMS9), TSTA_005550 (B8MSR0), URM1 (TSTA_005560, B8MSR1)
